Cysteine Metabolism in Lactobacillus shenzhenensis LY 73
Subsystem of EMBL GEMs Lactobacillus shenzhenensis LY 73, a genome-scale metabolic model of Lactobacillus shenzhenensis LY 73. It holds 5 reactions and 7 genes.
The model file names no subsystems; reactions are grouped by the subsystem or pathway that their identifiers have in BiGG, VMH, KEGG or MetaCyc, so a group may be only a fragment of its pathway.

1. Alanyl aminopeptidase (cys-gly) (AMPTASECG), EC 3.4.13.18
   Cys-Gly + H2O -> L-Cysteine + Glycine  (cytosol)
   Genes: WP_022528950.1 or WP_040534141.1

2. Cysteine Desulfhydrase (CYSDS), EC 4.4.1.8
   L-Cysteine + H2O -> Hydrogen sulfide + Ammonium + Pyruvate  (cytosol)
   Genes: WP_022528815.1 or WP_081701251.1

3. Sulfate adenyltransferase (SADT2), EC 2.7.7.4
   ATP + GTP + H2O + Sulfate -> Adenosine 5'-phosphosulfate + GDP + Phosphate + Diphosphate  (cytosol)
   Genes: WP_022528152.1

4. Serine O-acetyltransferase (SERAT), EC 2.3.1.30
   Acetyl-CoA + L-Serine <-> O-Acetyl-L-serine + CoA  (cytosol)
   Genes: WP_022528327.1

5. Sulfite reductase  NADPH2 (SULR), EC 1.8.1.2
   5 H+ + 3 NADPH + Sulfite -> 3 H2O + Hydrogen sulfide + 3 NADP+  (cytosol)
   Genes: WP_022528475.1

Genes: WP_022528950.1, WP_040534141.1, WP_022528815.1, WP_081701251.1, WP_022528152.1, WP_022528327.1, WP_022528475.1